Pathway: C5-Branched dibasic acid metabolism - Actinoplanes missouriensis
KEGG pathway ams00660
Organism: Actinoplanes missouriensis (Prokaryotes > Bacteria > Actinomycetota > Actinoplanes)
Genes are placed on KEGG's reference pathway by orthology. The organism may not use every step.
Class: Metabolism > Carbohydrate metabolism

Isoleucine biosynthesis, pyruvate => 2-oxobutanoate (module M00535, partly present):
Step 1: Pyruvate => (R)-2-Methylmalate. Reaction R07399. No gene is listed for this step.
Step 2: (R)-2-Methylmalate <=> 2-Methylmaleate. (R)-2-Methylmalate <=> 2-Methylmaleate + H2O (R03896, EC 4.2.1.35). Catalysed by 3-isopropylmalate/(R)-2-methylmalate dehydratase large subunit: AMIS_70960; 3-isopropylmalate/(R)-2-methylmalate dehydratase small subunit: AMIS_70950.
Step 3: 2-Methylmaleate <=> D-erythro-3-Methylmalate. 2-Methylmaleate + H2O <=> D-erythro-3-Methylmalate (R03898, EC 4.2.1.35). Catalysed by 3-isopropylmalate/(R)-2-methylmalate dehydratase large subunit: AMIS_70960; 3-isopropylmalate/(R)-2-methylmalate dehydratase small subunit: AMIS_70950.
Step 4: D-erythro-3-Methylmalate <=> 2-Oxobutanoate. 2-Oxobutanoate + CO2 + NADH + H+ <=> D-erythro-3-Methylmalate + NAD+ (R00994, EC 1.1.1.85). Catalysed by 3-isopropylmalate dehydrogenase: AMIS_71170.

Further reactions:
Pyruvate => (S)-2-Acetolactate. (S)-2-Acetolactate + CO2 <=> 2 Pyruvate (R00226, EC 2.2.1.6). Catalysed by acetolactate synthase I/II/III large subunit: AMIS_25860, AMIS_71220; acetolactate synthase I/III small subunit: AMIS_71210.
Itaconate <=> Itaconyl-CoA. ATP + Itaconate + CoA <=> ADP + Orthophosphate + Itaconyl-CoA (R02404, EC 6.2.1.5). Catalysed by succinyl-CoA synthetase alpha subunit: AMIS_7170; succinyl-CoA synthetase beta subunit: AMIS_7160.
(3S)-Citramalyl-CoA <=> Itaconyl-CoA. (3S)-Citramalyl-CoA <=> Itaconyl-CoA + H2O (R02491, EC 4.2.1.56). Catalysed by itaconyl-CoA hydratase: AMIS_57130.
